IMP biosynthesis via salvage pathway in Blautia liquoris

Class: Purine metabolism. Proteins placed by automatic annotation (unreviewed entries).

Sub-pathway: IMP from hypoxanthine
Step 1 of 1: hypoxanthine phosphoribosyltransferase (EC 2.4.2.8). Genes: hpt (INP51_04335, A0A7M2RIP5)
  IMP + diphosphate = hypoxanthine + 5-phospho-alpha-D-ribose 1-diphosphate [RHEA:17973]
  GMP + diphosphate = guanine + 5-phospho-alpha-D-ribose 1-diphosphate [RHEA:25424]
